Adenosylcobalamin biosynthesis in Paenibacillus terrae

Class: Cofactor biosynthesis. Proteins placed by automatic annotation (unreviewed entries).

Sub-pathway: cob(II)yrinate a,c-diamide from sirohydrochlorin (anaerobic route)
Step 6 of 10: cobalt-precorrin-5B (C(1))-methyltransferase (EC 2.1.1.195). Genes: cbiD (QD47_01255, A0A0D7X8Y1)
  Co-precorrin-5B + S-adenosyl-L-methionine = Co-precorrin-6A + S-adenosyl-L-homocysteine [RHEA:26285]
Step 10 of 10: cobyrinate a,c-diamide synthase (glutamine-hydrolyzing) (EC 6.3.5.11). Genes: cbiA (QD47_01280, A0A0D7X8Y6)
  cob(II)yrinate + 2 L-glutamine + 2 ATP + 2 H2O = cob(II)yrinate a,c diamide + 2 L-glutamate + 2 ADP + 2 phosphate + 2 H(+) [RHEA:26289]

Sub-pathway: adenosylcobalamin from cob(II)yrinate a,c-diamide
Step 2 of 7: corrinoid adenosyltransferase (EC 2.5.1.17). Genes: QD47_13575 (A0A0D7X4Q8)
  2 cob(II)yrinate a,c diamide + reduced [electron-transfer flavoprotein] + 2 ATP = 2 adenosylcob(III)yrinate a,c-diamide + 2 triphosphate + oxidized [electron-transfer flavoprotein] + 3 H(+) [RHEA:11528]
  2 cob(II)alamin + reduced [electron-transfer flavoprotein] + 2 ATP = 2 adenosylcob(III)alamin + 2 triphosphate + oxidized [electron-transfer flavoprotein] + 3 H(+) [RHEA:28671]
Step 5 of 7: adenosylcobinamide-phosphate guanylyltransferase (EC 2.7.7.62); adenosylcobinamide kinase (EC 2.7.1.156). Genes: QD47_02710 (A0A0D7XA88)
  adenosylcob(III)inamide phosphate + GTP + H(+) = adenosylcob(III)inamide-GDP + diphosphate [RHEA:22712]
  adenosylcob(III)inamide + ATP = adenosylcob(III)inamide phosphate + ADP + H(+) [RHEA:15769]
  adenosylcob(III)inamide + GTP = adenosylcob(III)inamide phosphate + GDP + H(+) [RHEA:15765]
Step 7 of 7: adenosylcobinamide-GDP ribazoletransferase (EC 2.7.8.26). Genes: cobS (QD47_02705, A0A0D7X6Q7)
  alpha-ribazole + adenosylcob(III)inamide-GDP = adenosylcob(III)alamin + GMP + H(+) [RHEA:16049]
  alpha-ribazole 5'-phosphate + adenosylcob(III)inamide-GDP = adenosylcob(III)alamin 5'-phosphate + GMP + H(+) [RHEA:23560]

Not placed at a step:
Member: threonine-phosphate decarboxylase (EC 4.1.1.81). Genes: QD47_02745 (A0A0D7X7D7)
  O-phospho-L-threonine + H(+) = (R)-1-aminopropan-2-yl phosphate + CO2 [RHEA:11492]
Other members. Genes: cobQ (QD47_02700, A0A0D7X6P0), cobD (QD47_02740, A0A0D7X7T6), QD47_01235 (A0A0D7X815), QD47_01260 (A0A0D7X821), QD47_01250 (A0A0D7X9A6), QD47_01245 (A0A0D7XBI4), QD47_01270 (A0A0D7XBI8)
